# CCR5
Organism: Homo sapiens
Modification: phosphorylation
Evidence: text mining, prediction, high-throughput screens or automatic expansion of pathway diagrams; not curated as such by hand; the effect may be indirect
Protein name: C-C chemokine receptor type 5

Proteins and sites reported downstream:
RELA: Ser536 [REACH; PMID 34514075]